Cellular respiration > glycolysis > cytosolic glycolysis > phosphofructokinase activities > pyrophosphate-dependent phosphofructokinase
Olea europaea, MapMan bin assignment (PLAZA 5.0)

Identifier: 2.1.1.1.2
Parent bin: Cellular respiration > glycolysis > cytosolic glycolysis > phosphofructokinase activities

Genes assigned to this bin (6):
- Oeu005202.1
- Oeu007155.1
- Oeu051377.1
- Oeu051880.1
- Oeu035767.1
- Oeu042498.1
